L-kynurenine degradation in Belliella baltica DSM 15883

Class: Amino-acid degradation. Proteins placed by automatic annotation (unreviewed entries).

Sub-pathway: L-alanine and anthranilate from L-kynurenine
Step 1 of 1: kynureninase (EC 3.7.1.3). Genes: kynU (Belba_0757, I3Z2E1)
  3-hydroxy-L-kynurenine + H2O = 3-hydroxyanthranilate + L-alanine + H(+) [RHEA:25143]
  L-kynurenine + H2O = anthranilate + L-alanine + H(+) [RHEA:16813]
